4-aminobutanoate degradation in Talaromyces marneffei ATCC 18224

Class: Amino-acid degradation. Proteins placed by automatic annotation (unreviewed entries).

Member: succinate-semialdehyde dehydrogenase (NAD(+)) (EC 1.2.1.24); succinate-semialdehyde dehydrogenase [NAD(P)(+)] (EC 1.2.1.16); succinate-semialdehyde dehydrogenase (NADP(+)) (EC 1.2.1.79). Genes: PMAA_089650 (B6QEM4), PMAA_052470 (B6QNF1)
  succinate semialdehyde + NAD(+) + H2O = succinate + NADH + 2 H(+) [RHEA:13217]
  succinate semialdehyde + NADP(+) + H2O = succinate + NADPH + 2 H(+) [RHEA:13213]
